One subsystem of EMBL GEMs Legionella norrlandica LEGN, a genome-scale metabolic model of Legionella norrlandica LEGN: 3 reactions and 1 gene.
The model file names no subsystems; reactions are grouped by the subsystem or pathway that their identifiers have in BiGG, VMH, KEGG or MetaCyc, so a group may be only a fragment of its pathway.

reaction | equation | compartment | EC | gene rule | PMID
FORAMD | H2O + Formamide => Formate + Ammonium | cytosol | 3.5.1.49 | - | -
Inositol catabolic reactions  lumped | ATP + 2-Inosose => ADP + Dihydroxyacetone phosphate + 2 H+ + Malonate semialdehyde | cytosol | - | - | -
Methyl cis aconitase | 2-Methylcitrate <=> Methylisocitrate | cytosol | - | WP_035887771.1 | -

Subsystem: Carbohydrates and related molecules